# External stimuli response > salinity > SOS (Salt Overly Sensitive) signalling pathway > SOS3-SOS2 signalling > calcium-dependent regulatory protein (SCaBP8/CBL10)

Organism: Citrus clementina
Source: MapMan bin assignment (PLAZA 5.0)

Genes assigned to this bin (2):
- LOC18037792 (calcineurin B-like protein 10)
- LOC18055473 (calcineurin B-like protein 10)

Identifier: 26.6.1.1.3
Parent bin: External stimuli response > salinity > SOS (Salt Overly Sensitive) signalling pathway > SOS3-SOS2 signalling
